EMBL GEMs Bordetella bronchialis AU3182: Membrane Lipid Metabolism
Organism: Bordetella bronchialis AU3182
54 reactions and 37 genes.
The model file names no subsystems; reactions are grouped by the subsystem or pathway that their identifiers have in BiGG, VMH, KEGG or MetaCyc, so a group may be only a fragment of its pathway.

reaction | equation | compartment | EC | gene rule | PMID
Acyl-CoA dehydrogenase (butanoyl-CoA) | Butanoyl-CoA + Flavin adenine dinucleotide oxidized <=> Crotonoyl-CoA + Flavin adenine dinucleotide reduced | cytosol | 1.3.99.3 | WP_066342612.1 or WP_066349159.1 or WP_066349937.1 or WP_066352582.1 or WP_066353081.1 | -
3-hydroxyacyl-CoA dehydratase (3-hydroxybutanoyl-CoA) | (S)-3-Hydroxybutanoyl-CoA <=> Crotonoyl-CoA + H2O | cytosol | 4.2.1.55 | WP_066345540.1 or WP_066349635.1 or WP_066350674.1 or WP_066354788.1 or WP_066356397.1 or WP_066357693.1 or WP_066358113.1 or WP_066359257.1 or WP_066359274.1 | -
Acyl-CoA dehydrogenase (hexanoyl-CoA) | Flavin adenine dinucleotide oxidized + Hexanoyl-CoA (n-C6:0CoA) <=> Flavin adenine dinucleotide reduced + Trans-Hex-2-enoyl-CoA | cytosol | 1.3.99.3 | WP_066342612.1 or WP_066349159.1 or WP_066349937.1 or WP_066352582.1 or WP_066353081.1 | -
3-hydroxyacyl-CoA dehydratase (3-hydroxyhexanoyl-CoA) | (S)-3-Hydroxyhexanoyl-CoA <=> H2O + Trans-Hex-2-enoyl-CoA | cytosol | 4.2.1.74 | WP_066345540.1 or WP_066349635.1 or WP_066350674.1 or WP_066354788.1 or WP_066356397.1 or WP_066357693.1 or WP_066358113.1 or WP_066359257.1 or WP_066359274.1 | -
Acyl-CoA dehydrogenase (octanoyl-CoA) | Flavin adenine dinucleotide oxidized + Octanoyl-CoA (n-C8:0CoA) <=> Flavin adenine dinucleotide reduced + Trans-Oct-2-enoyl-CoA | cytosol | 1.3.99.3 | WP_066342612.1 or WP_066349937.1 or WP_066352582.1 or WP_066353081.1 | -
3-hydroxyacyl-CoA dehydratase (3-hydroxyoctanoyl-CoA) | (S)-3-Hydroxyoctanoyl-CoA <=> H2O + Trans-Oct-2-enoyl-CoA | cytosol | 4.2.1.74 | WP_066345540.1 or WP_066349635.1 or WP_066350674.1 or WP_066354788.1 or WP_066356397.1 or WP_066357693.1 or WP_066358113.1 or WP_066359257.1 or WP_066359274.1 | -
Acyl-CoA dehydrogenase (dodecanoyl-CoA) | Dodecanoyl-CoA (n-C12:0CoA) + Flavin adenine dinucleotide oxidized => Trans-Dodec-2-enoyl-CoA + Flavin adenine dinucleotide reduced | cytosol | 1.3.99.3 | WP_066342612.1 or WP_066349937.1 or WP_066352582.1 or WP_066353081.1 | -
3-hydroxyacyl-CoA dehydratase (3-hydroxydodecanoyl-CoA) | (S)-3-Hydroxydodecanoyl-CoA <=> Trans-Dodec-2-enoyl-CoA + H2O | cytosol | 4.2.1.74 | WP_066345540.1 or WP_066349635.1 or WP_066350674.1 or WP_066354788.1 or WP_066356397.1 or WP_066357693.1 or WP_066358113.1 or WP_066359257.1 or WP_066359274.1 | -
Acyl-CoA dehydrogenase (tetradecanoyl-CoA) | Flavin adenine dinucleotide oxidized + Tetradecanoyl-CoA (n-C14:0CoA) <=> Flavin adenine dinucleotide reduced + Trans-Tetradec-2-enoyl-CoA | cytosol | 1.3.99.3 | WP_066342612.1 or WP_066349937.1 or WP_066352582.1 or WP_066353081.1 | -
3-cis-2-trans-enoyl-CoA isomerase | Tetradecenoyl-CoA (n-C14:1CoA) <=> Trans-Tetradec-2-enoyl-CoA | cytosol | 5.3.3.8 | WP_066345540.1 or WP_066349635.1 or WP_066350674.1 or WP_066354788.1 or WP_066357693.1 or WP_066359257.1 or WP_066359274.1 or WP_082988543.1 | -
3-hydroxyacyl-CoA dehydratase (3-hydroxytetradecanoyl-CoA) | (S)-3-Hydroxytetradecanoyl-CoA <=> H2O + Trans-Tetradec-2-enoyl-CoA | cytosol | 4.2.1.74 | WP_066345540.1 or WP_066349635.1 or WP_066350674.1 or WP_066354788.1 or WP_066356397.1 or WP_066357693.1 or WP_066358113.1 or WP_066359257.1 or WP_066359274.1 | -
Acyl-CoA dehydrogenase (octadecanoyl-CoA) | Flavin adenine dinucleotide oxidized + Stearoyl-CoA (n-C18:0CoA) <=> Flavin adenine dinucleotide reduced + Trans-Octadec-2-enoyl-CoA | cytosol | - | WP_066342612.1 or WP_066349937.1 or WP_066352582.1 or WP_066353081.1 | -
3-cis-2-trans-enoyl-CoA isomerase | Octadecenoyl-CoA (n-C18:1CoA) <=> Trans-Octadec-2-enoyl-CoA | cytosol | 5.3.3.8 | WP_066345540.1 or WP_066349635.1 or WP_066350674.1 or WP_066354788.1 or WP_066357693.1 or WP_066359257.1 or WP_066359274.1 or WP_082988543.1 | -
3-hydroxyacyl-CoA dehydratase (3-hydroxyoctadecanoyl-CoA) | (S)-3-Hydroxyoctadecanoyl-CoA <=> H2O + Trans-Octadec-2-enoyl-CoA | cytosol | 4.2.1.134 | WP_066345540.1 or WP_066349635.1 or WP_066350674.1 or WP_066354788.1 or WP_066357693.1 or WP_066358113.1 or WP_066359257.1 or WP_066359274.1 | -
3-cis-2-trans-enoyl-CoA isomerase | Hexadecenoyl-CoA (n-C16:1CoA) <=> Trans-Hexadec-2-enoyl-CoA | cytosol | 5.3.3.8 | WP_066345540.1 or WP_066349635.1 or WP_066350674.1 or WP_066354788.1 or WP_066357693.1 or WP_066359257.1 or WP_066359274.1 or WP_082988543.1 | -
Acyl-CoA dehydrogenase (hexadecanoyl-CoA) | Flavin adenine dinucleotide oxidized + Palmitoyl-CoA (n-C16:0CoA) <=> Flavin adenine dinucleotide reduced + Trans-Hexadec-2-enoyl-CoA | cytosol | 1.3.99.3 | WP_066342612.1 or WP_066349937.1 or WP_066352582.1 or WP_066353081.1 | -
3-hydroxyacyl-CoA dehydratase (3-hydroxyhexadecanoyl-CoA) | (S)-3-Hydroxyhexadecanoyl-CoA <=> H2O + Trans-Hexadec-2-enoyl-CoA | cytosol | 4.2.1.74 | WP_066345540.1 or WP_066349635.1 or WP_066350674.1 or WP_066354788.1 or WP_066356397.1 or WP_066357693.1 or WP_066358113.1 or WP_066359257.1 or WP_066359274.1 | -
Acetyl-CoA C-acetyltransferase | 2 Acetyl-CoA <=> Acetoacetyl-CoA + Coenzyme A | cytosol | 2.3.1.9 | WP_066344654.1 or WP_066346934.1 or WP_066352032.1 or WP_066355784.1 or WP_066356994.1 | -
3-hydroxyacyl-CoA dehydrogenase (acetoacetyl-CoA) | Acetoacetyl-CoA + H+ + Nicotinamide adenine dinucleotide - reduced <=> (S)-3-Hydroxybutanoyl-CoA + Nicotinamide adenine dinucleotide | cytosol | 1.1.1.35 | WP_066351189.1 or WP_066358113.1 | -
3-hydroxyacyl-CoA dehydrogenase (acetoacetyl-CoA) | (S)-3-Hydroxybutanoyl-CoA + Nicotinamide adenine dinucleotide => Acetoacetyl-CoA + H+ + Nicotinamide adenine dinucleotide - reduced | cytosol | 1.1.1.35 | WP_066352061.1 or WP_066358113.1 or WP_082988543.1 | -
3-ketoacyl-CoA thiolase | Acetoacetyl-CoA + Coenzyme A => 2 Acetyl-CoA | cytosol | 2.3.1.9 | WP_066342779.1 | -
Acetyl-CoA C-acyltransferase (butanoyl-CoA) (r) | Acetyl-CoA + Butanoyl-CoA <=> 3-Oxohexanoyl-CoA + Coenzyme A | cytosol | 2.3.1.9 | WP_066346934.1 or WP_066356994.1 | -
3-hydroxyacyl-CoA dehydrogenase (3-oxohexanoyl-CoA) | 3-Oxohexanoyl-CoA + H+ + Nicotinamide adenine dinucleotide - reduced <=> (S)-3-Hydroxyhexanoyl-CoA + Nicotinamide adenine dinucleotide | cytosol | 1.1.1.35 | WP_066351189.1 or WP_066358113.1 or WP_082993814.1 | -
3-hydroxyacyl-CoA dehydrogenase (3-oxohexanoyl-CoA) | (S)-3-Hydroxyhexanoyl-CoA + Nicotinamide adenine dinucleotide => 3-Oxohexanoyl-CoA + H+ + Nicotinamide adenine dinucleotide - reduced | cytosol | 1.1.1.35 | WP_066352061.1 or WP_066358113.1 or WP_082988543.1 | -
Acetyl-CoA C-acyltransferase (hexanoyl-CoA) (r) | Acetyl-CoA + Hexanoyl-CoA (n-C6:0CoA) <=> 3-Oxooctanoyl-CoA + Coenzyme A | cytosol | 2.3.1.9 | WP_066346934.1 or WP_066356994.1 | -
3-hydroxyacyl-CoA dehydrogenase (3-oxooctanoyl-CoA) | 3-Oxooctanoyl-CoA + H+ + Nicotinamide adenine dinucleotide - reduced <=> (S)-3-Hydroxyoctanoyl-CoA + Nicotinamide adenine dinucleotide | cytosol | 1.1.1.35 | WP_066351189.1 or WP_066358113.1 or WP_082993814.1 | -
3-hydroxyacyl-CoA dehydrogenase (3-oxooctanoyl-CoA) | (S)-3-Hydroxyoctanoyl-CoA + Nicotinamide adenine dinucleotide => 3-Oxooctanoyl-CoA + H+ + Nicotinamide adenine dinucleotide - reduced | cytosol | 1.1.1.35 | WP_066352061.1 or WP_066358113.1 or WP_082988543.1 | -
Acetyl-CoA C-acyltransferase (octanoyl-CoA) (r) | Acetyl-CoA + Octanoyl-CoA (n-C8:0CoA) <=> 3-Oxodecanoyl-CoA + Coenzyme A | cytosol | 2.3.1.9 | WP_066346934.1 or WP_066356994.1 | -
3-hydroxyacyl-CoA dehydrogenase (3-oxodecanoyl-CoA) | 3-Oxodecanoyl-CoA + H+ + Nicotinamide adenine dinucleotide - reduced <=> (S)-3-Hydroxydecanoyl-CoA + Nicotinamide adenine dinucleotide | cytosol | 1.1.1.35 | WP_066351189.1 or WP_066358113.1 or WP_082993814.1 | -
3-hydroxyacyl-CoA dehydratase (3-hydroxydecanoyl-CoA) | (S)-3-Hydroxydecanoyl-CoA <=> Trans-Dec-2-enoyl-CoA + H2O | cytosol | 4.2.1.74 | WP_066345540.1 or WP_066349635.1 or WP_066350674.1 or WP_066354788.1 or WP_066356397.1 or WP_066357693.1 or WP_066358113.1 or WP_066359257.1 or WP_066359274.1 | -
Acyl-CoA dehydrogenase (decanoyl-CoA) | Decanoyl-CoA (n-C10:0CoA) + Flavin adenine dinucleotide oxidized <=> Trans-Dec-2-enoyl-CoA + Flavin adenine dinucleotide reduced | cytosol | 1.3.99.3 | WP_066342612.1 or WP_066349937.1 or WP_066352582.1 or WP_066353081.1 | -
3-hydroxyacyl-CoA dehydrogenase (3-oxodecanoyl-CoA) | (S)-3-Hydroxydecanoyl-CoA + Nicotinamide adenine dinucleotide => 3-Oxodecanoyl-CoA + H+ + Nicotinamide adenine dinucleotide - reduced | cytosol | 1.1.1.35 | WP_066352061.1 or WP_066358113.1 or WP_082988543.1 | -
Acetyl-CoA C-acyltransferase (dodecanoyl-CoA) (r) | Acetyl-CoA + Dodecanoyl-CoA (n-C12:0CoA) <=> 3-Oxotetradecanoyl-CoA + Coenzyme A | cytosol | 2.3.1.9 | WP_066346934.1 or WP_066356994.1 | -
3-hydroxyacyl-CoA dehydrogenase (3-oxotetradecanoyl-CoA) | 3-Oxotetradecanoyl-CoA + H+ + Nicotinamide adenine dinucleotide - reduced <=> (S)-3-Hydroxytetradecanoyl-CoA + Nicotinamide adenine dinucleotide | cytosol | 1.1.1.35 | WP_066351189.1 or WP_066358113.1 or WP_082993814.1 | -
3-hydroxyacyl-CoA dehydrogenase (3-oxotetradecanoyl-CoA) | (S)-3-Hydroxytetradecanoyl-CoA + Nicotinamide adenine dinucleotide => 3-Oxotetradecanoyl-CoA + H+ + Nicotinamide adenine dinucleotide - reduced | cytosol | 1.1.1.35 | WP_066352061.1 or WP_066358113.1 or WP_082988543.1 | -
Acetyl-CoA C-acyltransferase (tetradecanoyl-CoA) (r) | Acetyl-CoA + Tetradecanoyl-CoA (n-C14:0CoA) <=> 3-Oxohexadecanoyl-CoA + Coenzyme A | cytosol | 2.3.1.9 | WP_066346934.1 or WP_066356994.1 | -
3-hydroxyacyl-CoA dehydrogenase (3-oxohexadecanoyl-CoA) | 3-Oxohexadecanoyl-CoA + H+ + Nicotinamide adenine dinucleotide - reduced <=> (S)-3-Hydroxyhexadecanoyl-CoA + Nicotinamide adenine dinucleotide | cytosol | 1.1.1.35 | WP_066351189.1 or WP_066358113.1 or WP_082993814.1 | -
3-hydroxyacyl-CoA dehydrogenase (3-oxohexadecanoyl-CoA) | (S)-3-Hydroxyhexadecanoyl-CoA + Nicotinamide adenine dinucleotide => 3-Oxohexadecanoyl-CoA + H+ + Nicotinamide adenine dinucleotide - reduced | cytosol | 1.1.1.35 | WP_066352061.1 or WP_066358113.1 or WP_082988543.1 | -
Acetyl-CoA acyltransferase (hexadecanoyl-CoA), (r) | 3-Oxooctadecanoyl-CoA + Coenzyme A <=> Acetyl-CoA + Palmitoyl-CoA (n-C16:0CoA) | cytosol | - | WP_066346934.1 | -
Acetyl-CoA carboxylase | Acetyl-CoA + ATP + Bicarbonate => ADP + H+ + Malonyl-CoA + Phosphate | cytosol | 6.4.1.2 | WP_066346629.1 and WP_066355896.1 and WP_066355898.1 and WP_066358356.1 | -
Malonyl-CoA-ACP transacylase | Acyl carrier protein + Malonyl-CoA <=> Coenzyme A + Malonyl-[acyl-carrier protein] | cytosol | 2.3.1.86 | WP_066346680.1 or WP_066356603.1 or (WP_003813816.1 and WP_066346680.1) | -
Fatty acid biosynthesis (n-C12:0) | Acetoacetyl-ACP + 14 H+ + 4 Malonyl-[acyl-carrier protein] + 10 Nicotinamide adenine dinucleotide phosphate - reduced => 4 Acyl carrier protein + 4 CO2 + Dodecanoyl-ACP (n-C12:0ACP) + 5 H2O + 10 Nicotinamide adenine dinucleotide phosphate | cytosol | - | WP_066346682.1 and WP_066346685.1 and WP_066349115.1 and WP_066355701.1 | -
Acetyl-CoA ACP transacylase | Acyl carrier protein + Acetyl-CoA <=> Acetyl-ACP + Coenzyme A | cytosol | 2.3.1.86 | WP_066346678.1 or WP_066346685.1 or WP_066348053.1 or (WP_003813816.1 and WP_066346678.1) | -
Beta-ketoacyl-ACP synthase | Acetyl-ACP + H+ + Malonyl-[acyl-carrier protein] => Acyl carrier protein + Acetoacetyl-ACP + CO2 | cytosol | 2.3.1.86 | WP_066346678.1 or WP_066346685.1 or WP_066348053.1 | -
Fatty acid biosynthesis (n-C14:0) | Acetoacetyl-ACP + 17 H+ + 5 Malonyl-[acyl-carrier protein] + 12 Nicotinamide adenine dinucleotide phosphate - reduced => 5 Acyl carrier protein + 5 CO2 + 6 H2O + Myristoyl-ACP (n-C14:0ACP) + 12 Nicotinamide adenine dinucleotide phosphate | cytosol | - | WP_066346682.1 and WP_066346685.1 and WP_066349115.1 and WP_066355701.1 | -
Fatty acid biosynthesis (n-C16:0) | Acetoacetyl-ACP + 20 H+ + 6 Malonyl-[acyl-carrier protein] + 14 Nicotinamide adenine dinucleotide phosphate - reduced => 6 Acyl carrier protein + 6 CO2 + 7 H2O + 14 Nicotinamide adenine dinucleotide phosphate + Palmitoyl-ACP (n-C16:0ACP) | cytosol | - | WP_066346682.1 and WP_066346685.1 and WP_066349115.1 and WP_066355701.1 | -
3-hydroxy-myristoyl-ACP synthesis | Dodecanoyl-ACP (n-C12:0ACP) + 2 H+ + Malonyl-[acyl-carrier protein] + Nicotinamide adenine dinucleotide phosphate - reduced => (R)-3-Hydroxytetradecanoyl-[acyl-carrier protein] + Acyl carrier protein + CO2 + Nicotinamide adenine dinucleotide phosphate | cytosol | - | WP_066346682.1 and WP_066346685.1 | -
Beta-ketoacyl-ACP synthase (2) | Acetyl-CoA + H+ + Malonyl-[acyl-carrier protein] => Acetoacetyl-ACP + CO2 + Coenzyme A | cytosol | 2.3.1.180 | WP_066346678.1 or WP_066346685.1 or WP_066348053.1 | -
Malonyl-ACP decarboxylase | H+ + Malonyl-[acyl-carrier protein] => Acetyl-ACP + CO2 | cytosol | 4.1.1.87 | WP_066346678.1 or WP_066346685.1 or WP_066348053.1 | -
Acetyl-CoA C-acyltransferase (decanoyl-CoA) (r) | 3-Oxododecanoyl-CoA + Coenzyme A => Acetyl-CoA + Decanoyl-CoA (n-C10:0CoA) | cytosol | 2.3.1.9 | WP_066346934.1 or WP_066356994.1 | -
3-hydroxyacyl-CoA dehydrogenase (3-oxododecanoyl-CoA) | 3-Oxododecanoyl-CoA + H+ + Nicotinamide adenine dinucleotide - reduced <=> (S)-3-Hydroxydodecanoyl-CoA + Nicotinamide adenine dinucleotide | cytosol | 1.1.1.35 | WP_066351189.1 or WP_066358113.1 or WP_082993814.1 | -
3-hydroxyacyl-CoA dehydrogenase (3-oxododecanoyl-CoA) | (S)-3-Hydroxydodecanoyl-CoA + Nicotinamide adenine dinucleotide => 3-Oxododecanoyl-CoA + H+ + Nicotinamide adenine dinucleotide - reduced | cytosol | 1.1.1.35 | WP_066352061.1 or WP_066358113.1 or WP_082988543.1 | -
3-hydroxyacyl-CoA dehydrogenase (3-oxooctadecanoyl-CoA), peroxisomal | 3-Oxooctadecanoyl-CoA + H+ + Nicotinamide adenine dinucleotide - reduced <=> (S)-3-Hydroxyoctadecanoyl-CoA + Nicotinamide adenine dinucleotide | cytosol | 1.1.1.35 | WP_066351189.1 or WP_066358113.1 | -
3-hydroxyacyl-CoA dehydrogenase (3-oxooctadecanoyl-CoA) | (S)-3-Hydroxyoctadecanoyl-CoA + Nicotinamide adenine dinucleotide => 3-Oxooctadecanoyl-CoA + H+ + Nicotinamide adenine dinucleotide - reduced | cytosol | 1.1.1.35 | WP_066358113.1 or WP_082988543.1 | -